Pathway: Butanoate metabolism - Phascolarctobacterium faecium
KEGG pathway pfac00650
Organism: Phascolarctobacterium faecium (Prokaryotes > Bacteria > other Bacillota > Phascolarctobacterium)
Genes are placed on KEGG's reference pathway by orthology. The organism may not use every step.
Class: Metabolism > Carbohydrate metabolism

[Reactions]
* Acetyl-CoA <=> Acetoacetyl-CoA. 2 Acetyl-CoA <=> CoA + Acetoacetyl-CoA (R00238, EC 2.3.1.9). Catalysed by acetyl-CoA C-acetyltransferase: thlA (PFJ30894_01340).
* (S)-3-Hydroxy-3-methylglutaryl-CoA => Acetoacetate + Acetyl-CoA. (S)-3-Hydroxy-3-methylglutaryl-CoA <=> Acetyl-CoA + Acetoacetate (R01360, EC 4.1.3.4). Catalysed by hydroxymethylglutaryl-CoA lyase: yngG (PFJ30894_02307).
* Acetoacetyl-CoA <=> Acetoacetate. Acetoacetyl-CoA + Acetate <=> Acetoacetate + Acetyl-CoA (R01359, EC 2.8.3.8). Catalysed by acetate CoA/acetoacetate CoA-transferase beta subunit: atoA (PFJ30894_01339).
* Pyruvate => (S)-2-Acetolactate. (S)-2-Acetolactate + CO2 <=> 2 Pyruvate (R00226, EC 2.2.1.6). Catalysed by acetolactate synthase I/II/III large subunit: ilvB (PFJ30894_00410), ilvG (PFJ30894_00994); acetolactate synthase I/III small subunit: ilvH (PFJ30894_00989).
* Pyruvate => Acetyl-CoA. 2 Reduced ferredoxin + Acetyl-CoA + CO2 + 2 H+ <=> 2 Oxidized ferredoxin + Pyruvate + CoA (R01196, EC 1.2.7.1, 1.2.7.11). Catalysed by 2-oxoglutarate/2-oxoacid ferredoxin oxidoreductase subunit alpha: korA_1 (PFJ30894_00073), korA_2 (PFJ30894_00230), korA_3 (PFJ30894_02299); 2-oxoglutarate/2-oxoacid ferredoxin oxidoreductase subunit beta: korB_1 (PFJ30894_00074), korB_2 (PFJ30894_00231), korB_3 (PFJ30894_02298); pyruvate-ferredoxin/flavodoxin oxidoreductase: nifJ (PFJ30894_00084).
* Butanoyl-CoA <=> Butanoic acid. Butanoyl-CoA + Acetate <=> Butanoic acid + Acetyl-CoA (R01179, EC 2.8.3.8). Catalysed by acetate CoA/acetoacetate CoA-transferase beta subunit: atoA.
* Glutaconyl-1-CoA => Crotonoyl-CoA. Glutaconyl-1-CoA <=> Crotonoyl-CoA + CO2 (R03028, EC 1.3.8.6, 7.2.4.5). Catalysed by carboxybiotin decarboxylase: madB (PFJ30894_00493), gcdB_1 (PFJ30894_00913), gcdB_2 (PFJ30894_00917); glutaconyl-CoA/methylmalonyl-CoA decarboxylase subunit gamma: gcdC_1 (PFJ30894_00912), gcdC_2 (PFJ30894_00916); glutaconyl-CoA/methylmalonyl-CoA decarboxylase subunit delta: PFJ30894_00911, PFJ30894_00915.
* Succinyl-CoA <=> Succinate. Succinyl-CoA + Acetate <=> Acetyl-CoA + Succinate (R10343, EC 2.8.3.18). Catalysed by succinyl-CoA:acetate CoA-transferase: cat1_1 (PFJ30894_00768), cat1_2 (PFJ30894_00905).
